Organism: Acinetobacter pragensis. Proteins placed by automatic annotation (unreviewed entries).

Sub-pathway: CO(2) and NH(3) from urea (urease route)
Step 1 of 1: urease (EC 3.5.1.5). Genes: ureB (AZH43_08600, A0A151Y4E6), ureA (AZH43_08605, A0A151Y4J0), ureC (AZH43_08595, A0A151Y4L4)
  urea + 2 H2O + H(+) = hydrogencarbonate + 2 NH4(+) [RHEA:20557]

Pathway: urea degradation (nitrogen metabolism) in Acinetobacter pragensis.
